CTP biosynthesis via salvage pathway in Pisolithus microcarpus 441

Class: Pyrimidine metabolism. Proteins placed by automatic annotation (unreviewed entries).

Sub-pathway: CTP from cytidine
Step 1 of 3: uridine/cytidine kinase (EC 2.7.1.48). Genes: PISMIDRAFT_655427 (A0A0D0AAK6)
  cytidine + ATP = CMP + ADP + H(+) [RHEA:24674]
  uridine + ATP = UMP + ADP + H(+) [RHEA:16825]
